Pathway: Nucleotide excision repair - Paraburkholderia phenoliruptrix
KEGG pathway bpx03420
Organism: Paraburkholderia phenoliruptrix (Prokaryotes > Bacteria > Betaproteobacteria > Paraburkholderia)
The steps and any description are KEGG's general ones. This genome's genes are matched to them by orthology.
Class: Genetic Information Processing > Replication and repair

Nucleotide excision repair (NER) is a mechanism to recognize and repair bulky DNA damage caused by compounds, environmental carcinogens, and exposure to UV-light. In humans hereditary defects in the NER pathway are linked to at least three diseases: xeroderma pigmentosum (XP), Cockayne syndrome (CS), and trichothiodystrophy (TTD). The repair of damaged DNA involves at least 30 polypeptides within two different sub-pathways of NER known as transcription-coupled repair (TCR-NER) and global genome repair (GGR-NER). TCR refers to the expedited repair of lesions located in the actively transcribed strand of genes by RNA polymerase II (RNAP II). In GGR-NER the first step of damage recognition involves XPC-hHR23B complex together with XPE complex (in prokaryotes, uvrAB complex). The following steps of GGR-NER and TCR-NER are similar.

Genes:
* BUPH_02237: transcription-repair coupling factor [K03723; EC 5.6.2.4]
* BUPH_04221: excinuclease ABC subunit A [K03701]
* BUPH_01774: excinuclease ABC subunit A [K03701]
* BUPH_01666: excinuclease ABC subunit B [K03702]
* BUPH_03101: excinuclease ABC subunit C [K03703]
* BUPH_03148: DNA helicase II [K03657; EC 5.6.2.4]
* BUPH_03021: DNA helicase II [K03657; EC 5.6.2.4]
* BUPH_01512: DNA polymerase I [K02335; EC 2.7.7.7]
* BUPH_02741: DNA ligase (NAD+) [K01972; EC 6.5.1.2]
* BUPH_00294: helicase C2 [K10844; EC 5.6.2.3]
